Methane metabolism in Muribaculaceae bacterium sp4 (metagenomic species pangenome msp_1546)
Subsystem of Gut microbiome atlas model msp_1546, a genome-scale metabolic model of Muribaculaceae bacterium sp4 (metagenomic species pangenome msp_1546). It holds 4 reactions.
The model file names no subsystems; reactions are grouped by the subsystem or pathway that their identifiers have in BiGG, VMH, KEGG or MetaCyc, so a group may be only a fragment of its pathway.

1. carbon-monoxide,water:ferredoxin oxidoreductase, EC 1.2.7.4
   H2O + CO + Oxidizedferredoxin ⇌ CO2 + 3 H+ + Reducedferredoxin  (cytosol)

2. ATP:D-fructose-6-phosphate 1-phosphotransferase, EC 2.7.1.11
   ATP + D-fructose-6-phosphate → ADP + D-fructose-1,6-bisphosphate  (cytosol)

3. D-Fructose-1,6-bisphosphate 1-phosphohydrolase, EC 3.1.3.11
   H2O + D-fructose-1,6-bisphosphate → Phosphate + H+ + D-fructose-6-phosphate  (cytosol)

4. D-Fructose-1,6-bisphosphate D-glyceraldehyde-3-phosphate-lyase, EC 4.1.2.13
   D-fructose-1,6-bisphosphate ⇌ Glycerone-phosphate + Glyceraldehyde3-phosphate  (cytosol)